Lipopolysaccharide Biosynthesis / Recycling in Paraglaciecola arctica BSs20135
Subsystem of EMBL GEMs Paraglaciecola arctica BSs20135, a genome-scale metabolic model of Paraglaciecola arctica BSs20135. It holds 19 reactions and 13 genes.
The model file names no subsystems; reactions are grouped by the subsystem or pathway that their identifiers have in BiGG, VMH, KEGG or MetaCyc, so a group may be only a fragment of its pathway.

1. 3-deoxy -D-manno-octulosonic -acid 8-phosphate synthase (KDOPS), EC 2.5.1.55
   D-Arabinose 5-phosphate + H2O + Phosphoenolpyruvate -> 3-Deoxy-D-manno-octulosonate 8-phosphate + Phosphate  (cytosol)
   Genes: WP_007615827.1

2. 3-deoxy-manno-octulosonate-8-phosphatase (KDOPP), EC 3.1.3.45
   H2O + 3-Deoxy-D-manno-octulosonate 8-phosphate -> 3-Deoxy-D-manno-2-octulosonate + Phosphate  (cytosol)

3. 3-deoxy-manno-octulosonate cytidylyltransferase (KDOCT2), EC 2.7.7.38
   CTP + 3-Deoxy-D-manno-2-octulosonate -> CMP-3-deoxy-D-manno-octulosonate + Diphosphate  (cytosol)
   Genes: WP_007617844.1

4. 3-deoxy-D-manno-octulosonic acid transferase (MOAT), EC 2.4.99.12
   CMP-3-deoxy-D-manno-octulosonate + 2,3,2'3'-Tetrakis(beta-hydroxymyristoyl)-D-glucosaminyl-1,6-beta-D-glucosamine 1,4'-bisphosphate -> CMP + H+ + KDO-lipid IV(A)  (cytosol)
   Genes: WP_007625390.1

5. 3-deoxy-D-manno-octulosonic acid transferase (MOAT2), EC 2.4.99.13
   CMP-3-deoxy-D-manno-octulosonate + KDO-lipid IV(A) -> CMP + H+ + KDO(2)-lipid IV(A)  (cytosol)
   Genes: WP_007625390.1

6. Endotoxin Synthesis (lauroyl transferase) (EDTXS1), EC 2.3.1.241
   Dodecanoyl-ACP (n-C12:0ACP) + KDO(2)-lipid IV(A) -> Acyl carrier protein + KDO(2)-lipid IV(A) with laurate  (cytosol)
   Genes: WP_007622040.1

7. UDP-N-acetylglucosamine acyltransferase (UAGAAT), EC 2.3.1.129
   (R)-3-Hydroxytetradecanoyl-[acyl-carrier protein] + UDP-N-acetyl-D-glucosamine <-> Acyl carrier protein + UDP-3-O-(3-hydroxytetradecanoyl)-N-acetylglucosamine  (cytosol)
   Genes: WP_007621213.1 or (WP_007620501.1 and WP_007621213.1)

8. UDP-3-O-acetylglucosamine deacetylase (UHGADA), EC 3.5.1.108
   H2O + UDP-3-O-(3-hydroxytetradecanoyl)-N-acetylglucosamine -> Acetate + UDP-3-O-(3-hydroxytetradecanoyl)-D-glucosamine  (cytosol)
   Genes: WP_007624394.1

9. UDP-3-O-(3-hydroxymyristoyl)glucosamine acyltransferase (U23GAAT), EC 2.3.1.191
   (R)-3-Hydroxytetradecanoyl-[acyl-carrier protein] + UDP-3-O-(3-hydroxytetradecanoyl)-D-glucosamine -> Acyl carrier protein + H+ + UDP-2,3-bis(3-hydroxytetradecanoyl)glucosamine  (cytosol)
   Genes: WP_007621215.1

10. Lipid A disaccaride synthase (LPADSS), EC 2.4.1.182
   2,3-Bis(3-hydroxytetradecanoyl)-beta-D-glucosaminyl 1-phosphate + UDP-2,3-bis(3-hydroxytetradecanoyl)glucosamine -> H+ + Lipid A Disaccharide + UDP  (cytosol)
   Genes: WP_007621211.1

11. Tetraacyldisaccharide 4'kinase (TDSK), EC 2.7.1.130
   ATP + Lipid A Disaccharide -> ADP + H+ + 2,3,2'3'-Tetrakis(beta-hydroxymyristoyl)-D-glucosaminyl-1,6-beta-D-glucosamine 1,4'-bisphosphate  (cytosol)
   Genes: WP_007617846.1

12. UDP-sugar hydrolase (USHD), EC 3.6.1.54
   H2O + UDP-2,3-bis(3-hydroxytetradecanoyl)glucosamine -> 2 H+ + 2,3-Bis(3-hydroxytetradecanoyl)-beta-D-glucosaminyl 1-phosphate + UMP  (cytosol)
   Genes: WP_007618099.1

13. Endotoxin Synthesis (myristoyl transferase) (EDTXS2), EC 2.3.1.243
   KDO(2)-lipid IV(A) with laurate + Myristoyl-ACP (n-C14:0ACP) -> Acyl carrier protein + KDO(2)-lipid (A)  (cytosol)

14. Lipid A transport via ABC system (periplasm) (LIPAabcpp)
   ATP [cytosol] + H2O [cytosol] + KDO(2)-lipid (A) [cytosol] -> ADP [cytosol] + H+ [cytosol] + Phosphate [cytosol] + KDO(2)-lipid (A) [periplasm]
   Genes: WP_007617847.1 or WP_007623730.1

15. Lipid A transport via ABC system (periplasm to extracellular) (LIPAabctex)
   ATP [cytosol] + H2O [cytosol] + KDO(2)-lipid (A) [periplasm] -> ADP [cytosol] + H+ [cytosol] + Phosphate [cytosol] + KDO(2)-lipid (A) [extracellular space]

16. Endotoxin Synthesis (palmitoleoyl ACP) (EDTXS3)
   Cis-hexadec-9-enoyl-[acyl-carrier protein] (n-C16:1) + KDO(2)-lipid IV(A) -> Acyl carrier protein + KDO(2)-lipid IV(A) with palmitoleoyl  (cytosol)
   Genes: WP_007622040.1

17. Endotoxin Synthesis (myristoyl transferase) (EDTXS4)
   KDO(2)-lipid IV(A) with palmitoleoyl + Myristoyl-ACP (n-C14:0ACP) -> Acyl carrier protein + Cold adapted KDO(2)-lipid (A)  (cytosol)

18. Lipid (cold) A transport via ABC system (periplasm) (LIPACabcpp)
   ATP [cytosol] + H2O [cytosol] + Cold adapted KDO(2)-lipid (A) [cytosol] -> ADP [cytosol] + H+ [cytosol] + Phosphate [cytosol] + Cold adapted KDO(2)-lipid (A) [periplasm]
   Genes: WP_007617847.1

19. Cold lipid A transport via vector (periplasm to extracellular) (CLIPAtex)
   Cold adapted KDO(2)-lipid (A) [periplasm] -> Cold adapted KDO(2)-lipid (A) [extracellular space]

Genes: WP_007622040.1, WP_007617844.1, WP_007615827.1, WP_007617847.1, WP_007623730.1, WP_007621211.1, WP_007625390.1, WP_007617846.1, WP_007621215.1, WP_007621213.1, WP_007620501.1, WP_007624394.1, WP_007618099.1